Organism: Anhinga rufa. Proteins placed by automatic annotation (unreviewed entries).

Member: L-serine-phosphatidylethanolamine phosphatidyltransferase (EC 2.7.8.29). Genes: Ptdss1_0 (ANHRUF_R03908, A0A7L3GCR6)
  a 1,2-diacyl-sn-glycero-3-phosphoethanolamine + L-serine = a 1,2-diacyl-sn-glycero-3-phospho-L-serine + ethanolamine [RHEA:27606]
  1-(1Z-octadecenyl)-2-(9Z-octadecenoyl)-sn-glycero-3-phosphoethanolamine + L-serine = 1-(1Z-octadecenyl)-2-(9Z-octadecenoyl)-sn-glycero-3-phospho-L-serine + ethanolamine [RHEA:41600]
  1-(1Z-octadecenyl)-2-(4Z,7Z,10Z,13Z,16Z,19Z-docosahexaenoyl)-sn-glycero-3-phosphoethanolamine + L-serine = 1-(1Z-octadecenyl)-2-(4Z,7Z,10Z,13Z,16Z,19Z-docosahexaenoyl)-sn-glycero-3-phospho-L-serine + ethanolamine [RHEA:41496]
  1-hexadecanoyl-2-(9Z-octadecenoyl)-sn-glycero-3-phosphoethanolamine + L-serine = 1-hexadecanoyl-2-(9Z-octadecenoyl)-sn-glycero-3-phospho-L-serine + ethanolamine [RHEA:41484]
  1-octadecanoyl-2-(5Z,8Z,11Z,14Z)-eicosatetraenoyl-sn-glycero-3-phosphoethanolamine + L-serine = 1-octadecanoyl-2-(5Z,8Z,11Z,14Z)-eicosatetraenoyl-sn-glycero-3-phosphoserine + ethanolamine [RHEA:41500]
  1-(1Z-octadecenyl)-2-(5Z,8Z,11Z,14Z- eicosatetraenoyl)-sn-glycero-3-phosphoethanolamine + L-serine = 1-(1Z-octadecenyl)-2-(5Z,8Z,11Z,14Z-eicosatetraenoyl)-sn-glycero-3-phospho-L-serine + ethanolamine [RHEA:41604]
  1-octadecanoyl-2-(9Z-octadecenoyl)-sn-glycero-3-phosphoethanolamine + L-serine = 1-octadecanoyl-2-(9Z-octadecenoyl)-sn-glycero-3-phospho-L-serine + ethanolamine [RHEA:40795]
  1-hexadecanoyl-2-(4Z,7Z,10Z,13Z,16Z,19Z-docosahexaenoyl)-sn-glycero-3-phosphoethanolamine + L-serine = 1-hexadecanoyl-2-(4Z,7Z,10Z,13Z,16Z,19Z-docosahexaenoyl)-sn-glycero-3-phosphoserine + ethanolamine [RHEA:41488]
  1-octadecanoyl-2-(4Z,7Z,10Z,13Z,16Z,19Z-docosahexaenoyl)-sn-glycero-3-phosphoethanolamine + L-serine = 1-octadecanoyl-2-(4Z,7Z,10Z,13Z,16Z,19Z-docosahexaenoyl)-sn-glycero-3-phosphoserine + ethanolamine [RHEA:41492]
Member: L-serine-phosphatidylethanolamine phosphatidyltransferase (EC 2.7.8.29). Genes: Ptdss1_1 (ANHRUF_R11516, A0A7L3GIU9)
  a 1,2-diacyl-sn-glycero-3-phosphoethanolamine + L-serine = a 1,2-diacyl-sn-glycero-3-phospho-L-serine + ethanolamine [RHEA:27606]
  a 1,2-diacyl-sn-glycero-3-phosphocholine + L-serine = a 1,2-diacyl-sn-glycero-3-phospho-L-serine + choline [RHEA:45088]

Pathway: phosphatidylserine biosynthesis (phospholipid metabolism) in Anhinga rufa.
